Vesicle trafficking > exocytic trafficking > exocytosis regulation > Exocyst-associated SCD complex > component SCD2
Manihot esculenta, MapMan bin assignment (MapMan store resource 540)

Identifier: 22.4.2.1.2
Parent bin: Vesicle trafficking > exocytic trafficking > exocytosis regulation > Exocyst-associated SCD complex

Genes assigned to this bin (4):
LOC110617524, LOC110600055, LOC110623424, LOC110620449
